ecModel_batch (Yeast-Species-GEMs, ec_Naumovozyma_castellii_GEM), a genome-scale metabolic model of Naumovozyma castellii: subsystems with one or two reactions

Cell cycle - yeast
- FMN + H2O → phosphate + riboflavin in the extracellular. acid phosphatase (secreted) (EC 3.1.3.2), encoded by PHO11 or PHO3 or PHO12.

Atrazine degradation
- ATP + bicarbonate + urea → ADP + H+ + phosphate + urea-1-carboxylic acid in the cytoplasm. urea carboxylase (EC 3.5.1.54, 6.3.4.6), encoded by DUR1,2.
- 3 H+ + H2O + urea-1-carboxylic acid → 2 ammonium + 2 CO2 in the cytoplasm. allophanate hydrolase (EC 3.5.1.54, 6.3.4.6), encoded by DUR1,2.

Various types of N-glycan biosynthesis
- beta-D-mannosyldiacetylchitobiosyldiphosphodolichol + GDP-alpha-D-mannose → alpha-D-mannosyl-beta-D-mannosyldiacetylchitobiosyldiphosphodolichol + GDP + H+ in the Golgi. alpha 1,2-mannosyltransferase (EC 2.4.1.-), encoded by KTR4 or KTR3 or KRE2 or YUR1 or KTR2 or KTR5 or KTR1.
- GDP-alpha-D-mannose + N,N'-diacetylchitobiosyldiphosphodolichol → beta-D-mannosyldiacetylchitobiosyldiphosphodolichol + GDP in the cytoplasm. beta-1,4 mannosyltransferase (EC 2.4.1.142), encoded by ALG1.

Other types of O-glycan biosynthesis
- beta-D-mannosyldiacetylchitobiosyldiphosphodolichol + GDP-alpha-D-mannose → alpha-D-mannosyl-beta-D-mannosyldiacetylchitobiosyldiphosphodolichol + GDP + H+ in the Golgi. alpha 1,2-mannosyltransferase (EC 2.4.1.-), encoded by KTR4 or KTR3 or KRE2 or YUR1 or KTR2 or KTR5 or KTR1.
- dolichyl D-mannosyl phosphate → dolichyl phosphate + H+ + mannan in the endoplasmic reticulum. dolichyl-phosphate-mannose--protein mannosyltransferase (EC 2.4.1.109), encoded by (PMT2 and PMT1) or PMT5 or PMT4 or PMT3.

Mannose type O-glycan biosynthesis
- dolichyl D-mannosyl phosphate → dolichyl phosphate + H+ + mannan in the endoplasmic reticulum. dolichyl-phosphate-mannose--protein mannosyltransferase (EC 2.4.1.109), encoded by (PMT2 and PMT1) or PMT5 or PMT4 or PMT3.

Carbapenem biosynthesis
- ATP + L-glutamate → ADP + L-gamma-glutamyl phosphate in the cytoplasm. glutamate 5-kinase (EC 2.7.2.11), encoded by PRO1.
- H+ + L-gamma-glutamyl phosphate + NADPH → L-glutamic 5-semialdehyde + NADP(+) + phosphate in the cytoplasm. glutamate-5-semialdehyde dehydrogenase (EC 1.2.1.41), encoded by PRO2.

Sesquiterpenoid and triterpenoid biosynthesis
- H+ + NADH + oxygen + squalene → (S)-2,3-epoxysqualene + H2O + NAD in the endoplasmic reticulum. squalene epoxidase (NAD) (EC 1.14.14.17), encoded by ERG1.
- H+ + NADPH + oxygen + squalene → (S)-2,3-epoxysqualene + H2O + NADP(+) in the endoplasmic reticulum. squalene epoxidase (NADP) (EC 1.14.14.17), encoded by ERG1.